Nucleocytoplasmic transport - Trifolium pratense (red clover)
KEGG pathway tpra03013
Organism: Trifolium pratense (red clover) (Eukaryotes > Plants > Eudicots > Pea family)
The steps and any description are KEGG's general ones. This genome's genes are matched to them by orthology.
Class: Genetic Information Processing > Translation

The exchange of molecules between the nucleus and cytoplasm is mediated through nuclear pore complexes (NPCs) embedded in the nuclear envelope. The NPC is composed of highly conserved, distinct structural modules: the inner pore ring, the cytoplasmic and nuclear rings as well as the cytoplasmic filaments and the nuclear basket. Nuclear transport receptors (e.g. importins and exportins) mediate translocation of cargos through the NPC. Cargo proteins harbouring a nuclear export signal (NES) bind to exportins and Ran-GTP to form an export complex in the nucleoplasm. Nuclear export of bulk mRNA is provided by the non-karyopherin transport proteins TAP-p15 in a Ran-GTP-independent manner. Several EJC factors are known to function in mRNA export.

Genes
  123910885: elongation factor 1-alpha [K03231]
  123921624: elongation factor 1-alpha-like isoform X1 [K03231]
  123899004: GTP-binding nuclear protein Ran-3-like [K07936]
  123899005: GTP-binding nuclear protein Ran-3-like [K07936]
  123899006: GTP-binding nuclear protein Ran1A [K07936]
  123899007: GTP-binding nuclear protein Ran1A [K07936]
  123899008: GTP-binding nuclear protein Ran\/TC4 [K07936]
  123899009: GTP-binding nuclear protein Ran\/TC4 [K07936]
  123921424: GTP-binding nuclear protein Ran-3-like [K07936]
  123893865: nucleoprotein TPR [K09291]
  123902597: SUMO-conjugating enzyme UBC9-like [K10577]
  123905842: SUMO-conjugating enzyme SCE1-like [K10577]
  123894333: DEAD-box ATP-dependent RNA helicase 15-like [K12812; EC 5.6.2.7]
  123915149: DEAD-box ATP-dependent RNA helicase 15 [K12812; EC 5.6.2.7]
  123921556: DEAD-box ATP-dependent RNA helicase 15-like [K12812; EC 5.6.2.7]
  123903908: IgM protease-like [K12875]
  123903969: IgM protease-like [K12875]
  123919032: apoptotic chromatin condensation inducer in the nucleus [K12875]
  123908069: RNA-binding protein Y14 [K12876]
  123897464: protein mago nashi homolog [K12877]
  123913304: THO complex subunit 1 [K12878]
  123889584: THO complex subunit 2-like [K12879]
  123918407: THO complex subunit 2 isoform X1 [K12879]
  123916306: THO complex subunit 3 [K12880]
  123891508: THO complex subunit 4A-like [K12881]
  123918297: THO complex subunit 4D [K12881]
  123918542: THO complex subunit 4A [K12881]
  123888153: nuclear cap-binding protein subunit 1 [K12882]
  123894729: nuclear cap-binding protein subunit 2-like isoform X1 [K12883]
  123899489: nuclear cap-binding protein subunit 2-like isoform X1 [K12883]
  123884213: eukaryotic initiation factor 4A-3 [K13025; EC 5.6.2.7]
  123903302: eukaryotic initiation factor 4A-3-like [K13025; EC 5.6.2.7]
  123911238: eukaryotic initiation factor 4A-3-like [K13025; EC 5.6.2.7]
  123910419: pinin-like isoform X1 [K13114]
  123910679: pinin-like isoform X1 [K13114]
  123896999: snurportin-1-like [K13151]
  123917540: snurportin-1-like isoform X1 [K13151]
  123918602: serine/arginine repetitive matrix protein 1 isoform X1 [K13171]
  123917339: THO complex subunit 5A [K13174]
  123906104: THO complex subunit 6 [K13175]
  123899430: THO complex subunit 7A-like [K13176]
  123889508: exportin-T [K14288]
  123890853: protein HASTY 1 [K14289]
  123906008: protein EXPORTIN 1A-like [K14290]
  123915812: protein EXPORTIN 1A [K14290]
  123909230: importin subunit beta-1 [K14293]
  123909234: importin subunit beta-1-like [K14293]
  123915609: importin subunit beta-1-like [K14293]
  123905877: nuclear pore complex protein Nup50 [K14295]
  123920028: nuclear pore complex protein NUP96 [K14297]
  123921404: nuclear pore complex protein NUP98A isoform X1 [K14297]
  123910637: protein RAE1-like [K14298]
  123911343: protein RAE1-like [K14298]
  123920453: protein RAE1-like [K14298]
  123920474: protein RAE1-like [K14298]
  123909142: nucleoporin SEH1 [K14299]
  123919844: nuclear pore complex protein NUP133-like [K14300]
  123921065: nuclear pore complex protein NUP133-like [K14300]
  123884830: nuclear pore complex protein NUP107 [K14301]
  123887324: nuclear pore complex protein NUP160 isoform X1 [K14303]
  123902890: nuclear pore complex protein NUP85 [K14304]
  123910035: nuclear pore complex protein NUP43 [K14305]
  123909082: nucleoporin p58/p45 [K14307]
  123910006: nuclear pore complex protein Nup54 [K14308]
  123895394: nuclear pore complex protein Nup93 [K14309]
  123890205: nuclear pore complex protein NUP205 isoform X1 [K14310]
  123913686: nuclear pore complex protein Nup188 [K14311]
  123914378: nuclear pore complex protein Nup155 [K14312]
  123895248: nuclear pore complex protein Nup53 [K14313]
  123906644: nuclear pore complex protein Nup210 [K14314]
  123898771: nucleoporin NDC1 [K14315]
  123905141: nuclear pore complex protein Nup214 [K14317]
  123894764: nuclear pore complex protein Nup88 [K14318]
  123903211: RAN GTPase-activating protein 1-like [K14319]
  123888222: aladin [K14320]
  123914075: nucleoporin-like protein 2 [K14321]
  123899583: histone deacetylase complex subunit SAP18 [K14324]
  123895998: RNA-binding protein with serine-rich domain 1 [K14325]
  123883681: regulator of nonsense transcripts 2 [K14327]
  123913604: regulator of nonsense transcripts 3 [K14328]
  123885171: importin subunit alpha-2-like [K15042]
  123885181: importin subunit alpha-2-like [K15042]
  123885405: importin subunit alpha-1-like isoform X1 [K15042]
  123890965: importin subunit alpha-2-like isoform X1 [K15042]
  123890969: importin subunit alpha-4-like isoform X1 [K15042]
  123891725: importin subunit alpha-2-like [K15042]
  123905530: importin subunit alpha-1b-like [K15042]
  123907809: importin subunit alpha-1b-like [K15042]
  123907810: importin subunit alpha-1b-like [K15042]
  123910206: importin subunit alpha-1b-like [K15042]
  123921202: importin subunit alpha-9 [K15042]
  123922766: importin subunit alpha-2-like [K15042]
  123883601: exportin-2 [K18423]
  123899341: exportin-7-B isoform X1 [K18460]
  123905795: exportin-7-like isoform X1 [K18460]
  123907151: DEAD-box ATP-dependent RNA helicase 38 [K18655; EC 5.6.2.7]
  123909523: mRNA export factor GLE1-like [K18723]
  123903035: transportin-1 [K18752]
  123918364: importin-5-like [K20222]
  123911634: importin-9 [K20224]
  123910958: uncharacterized protein LOC123910958 [K20724]
  123889635: exportin-4 [K25203]
